Alpha-ribazole biosynthesis in Acuticoccus sediminis

Class: Nucleoside biosynthesis. Proteins placed by automatic annotation (unreviewed entries).

Sub-pathway: alpha-ribazole from 5,6-dimethylbenzimidazole
Step 1 of 2: nicotinate-nucleotide--dimethylbenzimidazole phosphoribosyltransferase (EC 2.4.2.21). Genes: cobT (DLJ53_14800, A0A8B2NVZ9)
  5,6-dimethylbenzimidazole + nicotinate beta-D-ribonucleotide = alpha-ribazole 5'-phosphate + nicotinate + H(+) [RHEA:11196]
